Glycine cleavage in Porticoccaceae bacterium LTM1

Genome GCA_030252795.1 (Gammaproteobacteria); 5 of 5 orthologous groups present.

- GcvP1, Glycine cleavage system protein P (pyridoxal-binding), N-terminal domain (COG0403; EC 1.4.4.2): QP938_09945 (WIO73614.1, 948 aa)
- GcvP2, Glycine cleavage system protein P (pyridoxal-binding), C-terminal domain (COG1003; EC 1.4.4.2): QP938_09945 (WIO73614.1, 948 aa)
- GcvT, Glycine cleavage system protein T (aminomethyltransferase) (COG0404; EC 2.1.2.10): QP938_00635 (WIO74441.1, 363 aa)
- GcvH, Glycine cleavage system protein H (lipoate-binding) (COG0509): QP938_00640 (WIO74442.1, 129 aa)
- Lpd, Dihydrolipoyl dehydrogenase (COG1249; EC 1.8.1.4): QP938_01610 (WIO74622.1, 468 aa), QP938_06195 (WIO75490.1, 477 aa), QP938_06610 (WIO75566.1, 453 aa), QP938_07210 (WIO73103.1, 465 aa)
